# DNA damage response > homologous recombination repair (HR) > BRCC DNA-damage response complex > component BRCA2

Organism: Citrus clementina
Source: MapMan bin assignment (PLAZA 5.0)

Genes assigned to this bin (1):
- LOC18038563 (protein BREAST CANCER SUSCEPTIBILITY 2 homolog B)

Identifier: 14.3.2.1
Parent bin: DNA damage response > homologous recombination repair (HR) > BRCC DNA-damage response complex
